A KEGG organism pathway
Organism: Vallitalea guaymasensis (Prokaryotes > Bacteria > Clostridia > Vallitalea)
Derived from the reference map by orthology, which does not show that the pathway is active here.

## Reactions
- L-Aspartate => L-Asparagine. ATP + L-Aspartate + Ammonia <=> AMP + Diphosphate + L-Asparagine (R00483, EC 6.3.1.1). Catalysed by aspartate--ammonia ligase: HYG85_13745.
- L-Asparagine => L-Aspartate. L-Asparagine + H2O <=> L-Aspartate + Ammonia (R00485, EC 3.5.1.1). Catalysed by L-asparaginase: HYG85_12040.
- Dhurrin => (S)-4-Hydroxymandelonitrile. Dhurrin + H2O <=> (S)-4-Hydroxymandelonitrile + beta-D-Glucose (R10035, EC 3.2.1.21). Catalysed by beta-glucosidase: HYG85_05060, HYG85_18110, HYG85_18455; beta-glucosidase: HYG85_15875.
- Glycine <=> L-Serine. 5,10-Methylenetetrahydrofolate + Glycine + H2O <=> Tetrahydrofolate + L-Serine (R00945, EC 2.1.2.1). Catalysed by glycine hydroxymethyltransferase: HYG85_20920.
- Prunasin => Mandelonitrile. Prunasin + H2O <=> Mandelonitrile + D-Glucose (R02558, EC 3.2.1.21). Catalysed by beta-glucosidase: HYG85_05060, HYG85_18110, HYG85_18455; beta-glucosidase: HYG85_15875.
- Amygdalin => Prunasin. Prunasin + D-Glucose <=> Amygdalin + H2O (R02985, EC 3.2.1.21). Catalysed by beta-glucosidase: HYG85_05060, HYG85_18110, HYG85_18455; beta-glucosidase: HYG85_15875.
- Lotaustralin => (2R)-2-Hydroxy-2-methylbutanenitrile. Lotaustralin + H2O <=> (2R)-2-Hydroxy-2-methylbutanenitrile + beta-D-Glucose (R10039, EC 3.2.1.21). Catalysed by beta-glucosidase: HYG85_05060, HYG85_18110, HYG85_18455; beta-glucosidase: HYG85_15875.
- Linamarin => Acetone cyanohydrin. Linamarin + H2O <=> Acetone cyanohydrin + beta-D-Glucose (R10040, EC 3.2.1.21). Catalysed by beta-glucosidase: HYG85_05060, HYG85_18110, HYG85_18455; beta-glucosidase: HYG85_15875.

This pathway is Cyanoamino acid metabolism - Vallitalea guaymasensis.
KEGG pathway vgu00460
Class: Metabolism > Metabolism of other amino acids
